# Protein homeostasis > ubiquitin-proteasome system > ubiquitin-fold protein conjugation > UFM conjugation > ubiquitin-fold protein (UFM)

Organism: Physcomitrium patens
Source: MapMan bin assignment (MapMan store resource 542)

Genes assigned to this bin (1):
- pp3c6_16720v3.1

Identifier: 19.2.2.6.1
Parent bin: Protein homeostasis > ubiquitin-proteasome system > ubiquitin-fold protein conjugation > UFM conjugation
